Glycosylphosphatidylinositol-anchor biosynthesis in Cuscuta australis

Class: Glycolipid biosynthesis. Proteins placed by automatic annotation (unreviewed entries).

Other members. Genes: DM860_015266 (A0A328CZJ7), DM860_002990 (A0A328D135), DM860_008227 (A0A328D2Q7), DM860_010209 (A0A328D6R1), DM860_011681 (A0A328DFV4), DM860_009745 (A0A328DGA7), DM860_011202 (A0A328DPC6), DM860_016995 (A0A328DPK0), DM860_012384 (A0A328DTQ2), DM860_016940 (A0A328E1Z2), DM860_014961 (A0A328E296), DM860_016302 (A0A328E536), DM860_007187 (A0A328E667), DM860_007268 (A0A328E7F0)
